Glutathione biosynthesis in Pontimicrobium aquaticum

Class: Sulfur metabolism. Proteins placed by automatic annotation (unreviewed entries).

Sub-pathway: glutathione from L-cysteine and L-glutamate
Step 2 of 2: glutathione synthase (EC 6.3.2.3). Genes: gshB (E5167_12575, A0A4U0ESM1)
  gamma-L-glutamyl-L-cysteine + glycine + ATP = glutathione + ADP + phosphate + H(+) [RHEA:13557]
